Amino acid metabolism > biosynthesis > shikimate family > shikimate pathway > 3-deoxy-D-arabino-heptulosonate 7-phosphate (DAHP) synthase
Populus trichocarpa, MapMan bin assignment (PLAZA 5.0)

Identifier: 4.1.5.1.1
Parent bin: Amino acid metabolism > biosynthesis > shikimate family > shikimate pathway

Genes assigned to this bin (5):
- LOC18094547 (phospho-2-dehydro-3-deoxyheptonate aldolase 2, chloroplastic)
- Potri.007G095700
- LOC7461786 (phospho-2-dehydro-3-deoxyheptonate aldolase 1, chloroplastic)
- LOC7455197 (phospho-2-dehydro-3-deoxyheptonate aldolase 1, chloroplastic)
- LOC7468890 (phospho-2-dehydro-3-deoxyheptonate aldolase 1, chloroplastic)
